Organism: Glycine max
Source: MapMan bin assignment (MapMan store resource 533)

Plastidial SUF system (29):
glyma.01g199500 glyma.16g030400 LOC100305724 LOC100306446 LOC100500060 LOC100500160 LOC100527356 LOC100527496 LOC100779254 LOC100779950 LOC100780834 LOC100781396 LOC100783951 LOC100787510 LOC100787857 LOC100790493 LOC100791104 LOC100791752 LOC100792650 LOC100798005 LOC100799615 LOC100803112 LOC100806364 LOC100807119 LOC100807322
LOC100811312 LOC100811883 LOC100814706 LOC100818493

Mitochondrial ISC system (40):
LOC100798830 LOC100783738 LOC100795034 LOC100306682 LOC100779975 LOC100806169 LOC100807931 LOC100789340 glyma.10g072200 LOC100306093 LOC100787870 LOC100785725 LOC100777750 LOC100817299 LOC100527785 LOC100814039 LOC100796791 LOC100800358 LOC100811801 LOC100811003 LOC100782995 LOC100815916 glyma.08g036800 LOC100776408 LOC100777997
LOC100814057 glyma.17g142200 LOC100527610 glyma.01g212000 LOC100812566 LOC100804559 LOC100802369 LOC100805173 LOC100500103 LOC100792861 LOC100526856 LOC100804713 LOC100804156 LOC100787867 LOC100802953

Cytosolic CIA system (19):
- glyma.01g012300
- glyma.04g121600
- glyma.09g209300
- glyma.10g117900
- glyma.11g068200
- glyma.11g103000
- LOC100500284 (uncharacterized LOC100500284)
- LOC100500634 (uncharacterized LOC100500634)
- LOC100777003 (cytosolic Fe-S cluster assembly factor NBP35)
- LOC100778528 (uncharacterized LOC100778528)
- LOC100778826 (cytosolic iron-sulfur protein assembly 1-like protein)
- LOC100782823 (MMS19 nucleotide excision repair protein homolog)
- LOC100784787 (thioredoxin family protein)
- LOC100788537 (MMS19 nucleotide excision repair protein homolog)
- LOC100793974 (protein NAR1)
- LOC100802432 (anamorsin homolog)
- LOC100806757 (protein NAR1)
- LOC100811073 (NADPH-dependent diflavin oxidoreductase 1)
- LOC100820246 (cytosolic Fe-S cluster assembly factor NBP35)

MapMan bin: Coenzyme metabolism > iron-sulfur cluster assembly machinery
Identifier: 7.11
Parent bin: Coenzyme metabolism
Child terms with annotated genes: Coenzyme metabolism > iron-sulfur cluster assembly machinery > plastidial SUF system (29); Coenzyme metabolism > iron-sulfur cluster assembly machinery > mitochondrial ISC system (40); Coenzyme metabolism > iron-sulfur cluster assembly machinery > cytosolic CIA system (19)
